chlorophyll a degradation I

Organism: Citrullus lanatus subsp. vulgaris cv. Charleston Gray
Source: WatermelonCyc enzyme list, placed on PMN pathways by enzyme name (computationally predicted pathway/genome database)

Reaction steps:
1. chlorophyll a + H2O => H+ + chlorophyllide a + phytol (EC 3.1.1.14; RXN-7738)
   enzyme: Chlorophyllase, encoded by CLCG06G006460, CLCG07G000460, CLCG00G002890
2. chlorophyllide a + 2 H+ => pheophorbide a + Mg2+ (EC 4.99.1.10; RXN-7739)
   enzyme: magnesium dechelatase, encoded by CLCG08G006210
3. pheophorbide a + dioxygen + 2 reduced ferredoxin [iron-sulfur] cluster + 2 H+ => epoxypheophorbide a + H2O + 2 oxidized ferredoxin [iron-sulfur] cluster (RXN-17252)
   enzyme: pheophorbide a oxygenase, encoded by CLCG01G013870, CLCG05G016090, CLCG03G014420, CLCG03G014430, CLCG03G014440
4. epoxypheophorbide a + H2O => red chlorophyll catabolite (RXN-17253; spontaneous)
5. red chlorophyll catabolite + 2 reduced ferredoxin [iron-sulfur] cluster + 2 H+ => primary fluorescent chlorophyll catabolite + 2 oxidized ferredoxin [iron-sulfur] cluster (EC 1.3.7.12; RXN-7741)
   enzyme: red chlorophyll catabolite reductase, encoded by CLCG02G012600, CLCG02G012610
6. pheophorbide a + H2O + H+ => pyropheophorbide a + methanol + CO2 (EC 3.1.1.82; 3.1.1.82-RXN)
   enzyme: pheophorbidase, encoded by CLCG08G000390
   follows step 2

Genes (12): CLCG06G006460, CLCG07G000460, CLCG00G002890, CLCG08G006210, CLCG01G013870, CLCG05G016090, CLCG03G014420, CLCG03G014430, CLCG03G014440, CLCG02G012600, CLCG02G012610, CLCG08G000390

Identifier: PWY-5098
Pathway class: Chlorophyll a Degradation
Evidence in the reference record: computational

Summary (from the reference record of this pathway):
General Information: Chlorophyll degradation, corresponding to the loss of green color, is an integral part of leaf senescence and fruit ripening [PMID 16113212, 15012204, 10767575, 12675736]. Chlorophyll degradation occurs in plastids and is divided into early steps which are common to all plants and lead to the production of a colourless, blue-fluorescing intermediate (primary fluorescent chlorophyll catabolite or pFCC) via the formation of a red chlorophyll catabolite (RCC). The final steps of chlorophyll catabolism are species-specific and involve a diversity of modifications of pFCC before the catabolites are finally stored in the vacuole in the form of NCCs [PMID 15012204, 16448336]. NCCs share a common tetrapyrrolic skeleton with an oxygenolytically opened porphyrin macrocycle, with peripheral, species-specific modification at several side chains within different NCCs. The final conversion of modified FCCs to NCCs is a non-enzymatic reaction catalyzed by the acidic vacuolar pH. Enzymatic steps: One of the first step of chlorophyll degradation is dephytylation, or removal of the phytol moiety of the compound. A substantial portion of this phytol remains esterified with fatty acids and with acetic acid, whilst the rest is photooxidatively converted into various isoprenoid compounds. This step is catalyzed by chlorophyllases which have been described in several plants species (for review see [PMID 16448336]) and acts primarily on chlorophyll a. The second enzyme of the pathway, Mg dechelatase, remains elusive. This enzyme catalyzes the release of Mg2+ from chlorophyllide a in exchange from two protons to form pheophorbide a. Since the purification of the protein has been unsuccessful and has led to the detection of a low-molecular-weight compound rather than a protein, the removal of Mg2+ from chlorophyllide a has been postulated to be performed by a 'Mg-dechelating substance', or MCS. It is uncertain whether MCS represents an active cofactor of Mg-dechelatase. The structure of either Mg-dechelatase or MCS remains to be determined [PMID 16448336]. The next two steps are decisive in the loss of green colour. The ring-opening of, and production of the first identifiable colourless product pFCC from pheophorbide a requires two proteins from gerontoplasts membranes and stroma. Opening of the ring through oxygenolysis of pheophorbide a is catalyzed by the membrane-localized, nonheme iron-containing monooxygenase, pheophorbide a oxygenase (PaO) which yields red bilin RCC. This compound is channeled to RCCR which further reduces it to form pFCC. Both enzymes use reduced ferredoxin as immediate electron donor[PMID 15012204].
